Amino sugar and nucleotide sugar metabolism - Pseudolysobacter antarcticus
KEGG pathway xbc00520
Organism: Pseudolysobacter antarcticus (Prokaryotes > Bacteria > other Gammaproteobacteria > Pseudolysobacter)
Derived from the reference map by orthology, which does not show that the pathway is active here.
Only part of this genome's gene assignments is listed here.
Class: Metabolism > Glycan biosynthesis and metabolism

UDP-MurNAc biosynthesis, Fru-6P => UDP-MurNAc (module M00995, complete in this genome)
(1) D-Fructose 6-phosphate => D-Glucosamine 6-phosphate. L-Glutamine + D-Fructose 6-phosphate <=> L-Glutamate + D-Glucosamine 6-phosphate (R00768, EC 2.6.1.16). Catalysed by glutamine---fructose-6-phosphate transaminase (isomerizing): glmS (ELE36_02035), ELE36_04865.
(2) D-Glucosamine 6-phosphate <=> alpha-D-Glucosamine 1-phosphate. alpha-D-Glucosamine 1-phosphate <=> D-Glucosamine 6-phosphate (R02060, EC 5.4.2.10). Catalysed by phosphoglucosamine mutase: ELE36_13855.
(3) alpha-D-Glucosamine 1-phosphate => N-Acetyl-alpha-D-glucosamine 1-phosphate. Acetyl-CoA + alpha-D-Glucosamine 1-phosphate <=> CoA + N-Acetyl-alpha-D-glucosamine 1-phosphate (R05332, EC 2.3.1.157). Catalysed by bifunctional UDP-N-acetylglucosamine pyrophosphorylase / glucosamine-1-phosphate N-acetyltransferase: glmU (ELE36_02045).
(4) N-Acetyl-alpha-D-glucosamine 1-phosphate => UDP-N-acetyl-alpha-D-glucosamine. UTP + N-Acetyl-alpha-D-glucosamine 1-phosphate <=> Diphosphate + UDP-N-acetyl-alpha-D-glucosamine (R00416, EC 2.7.7.23). Catalysed by bifunctional UDP-N-acetylglucosamine pyrophosphorylase / glucosamine-1-phosphate N-acetyltransferase: glmU.
(5) UDP-N-acetyl-alpha-D-glucosamine => UDP-N-acetyl-3-(1-carboxyvinyl)-D-glucosamine. Phosphoenolpyruvate + UDP-N-acetyl-alpha-D-glucosamine <=> UDP-N-acetyl-3-(1-carboxyvinyl)-D-glucosamine + Orthophosphate (R00660, EC 2.5.1.7). Catalysed by UDP-N-acetylglucosamine 1-carboxyvinyltransferase: murA (ELE36_04270).
(6) UDP-N-acetyl-3-(1-carboxyvinyl)-D-glucosamine => UDP-N-acetylmuramate. UDP-N-acetylmuramate + NAD+ <=> UDP-N-acetyl-3-(1-carboxyvinyl)-D-glucosamine + NADH + H+ (R03191, EC 1.3.1.98). Catalysed by UDP-N-acetylmuramate dehydrogenase: ELE36_13585. Alternatively: UDP-N-acetylmuramate + NADP+ <=> UDP-N-acetyl-3-(1-carboxyvinyl)-D-glucosamine + NADPH + H+ (R03192, EC 1.3.1.98). Catalysed by UDP-N-acetylmuramate dehydrogenase: ELE36_13585.

UDP-MurNAc biosynthesis, anhMurNAc => UDP-MurNAc (module M00996, complete in this genome)
(1) 1,6-Anhydro-N-acetyl-beta-muramate => N-Acetylmuramic acid 6-phosphate. ATP + 1,6-Anhydro-N-acetyl-beta-muramate + H2O <=> ADP + N-Acetylmuramic acid 6-phosphate (R12755, EC 2.7.1.170). Catalysed by anhydro-N-acetylmuramic acid kinase: ELE36_01460.
(2) N-Acetylmuramic acid 6-phosphate => N-Acetylmuramate. N-Acetylmuramic acid 6-phosphate + H2O <=> N-Acetylmuramate + Orthophosphate (R11785, EC 3.1.3.105). Catalysed by N-acetyl-D-muramate 6-phosphate phosphatase: gph (ELE36_12440).
(3) N-Acetylmuramate => N-Acetylmuramic acid alpha-1-phosphate. N-Acetylmuramate + ATP <=> N-Acetylmuramic acid alpha-1-phosphate + ADP (R11024, EC 2.7.1.221). Catalysed by N-acetylmuramate 1-kinase: ELE36_04320.
(4) N-Acetylmuramic acid alpha-1-phosphate => UDP-N-acetylmuramate. N-Acetylmuramic acid alpha-1-phosphate + UTP <=> UDP-N-acetylmuramate + Diphosphate (R11025, EC 2.7.7.99). Catalysed by N-acetyl-alpha-D-muramate 1-phosphate uridylyltransferase: ELE36_04315.

UDP-Glc biosynthesis, Glc => UDP-Glc (module M00549, complete in this genome)
(1) alpha-D-Glucose => alpha-D-Glucose 6-phosphate. ATP + alpha-D-Glucose <=> ADP + alpha-D-Glucose 6-phosphate (R01786, EC 2.7.1.2). Catalysed by glucokinase: glk (ELE36_04820), glk (ELE36_12170).
(2) alpha-D-Glucose 6-phosphate <=> D-Glucose 1-phosphate. D-Glucose 1-phosphate <=> alpha-D-Glucose 6-phosphate (R00959, EC 5.4.2.2). Catalysed by phosphoglucomutase: ELE36_13440; phosphomannomutase / phosphoglucomutase: ELE36_01420.
(3) D-Glucose 1-phosphate <=> UDP-glucose. UTP + D-Glucose 1-phosphate <=> Diphosphate + UDP-glucose (R00289, EC 2.7.7.9). Catalysed by UTP--glucose-1-phosphate uridylyltransferase: galU (ELE36_08250).

GDP-Man biosynthesis, Fru-6P => GDP-Man (module M01000, complete in this genome)
(1) D-Fructose 6-phosphate <=> D-Mannose 6-phosphate. D-Mannose 6-phosphate <=> D-Fructose 6-phosphate (R00772, EC 5.3.1.8). Catalysed by mannose-1-phosphate guanylyltransferase / mannose-6-phosphate isomerase: ELE36_04955.
(2) D-Mannose 6-phosphate <=> D-Mannose 1-phosphate (R01818, EC 5.4.2.8). Catalysed by phosphomannomutase / phosphoglucomutase: ELE36_01420.
(3) D-Mannose 1-phosphate <=> GDP-mannose. GTP + D-Mannose 1-phosphate <=> Diphosphate + GDP-mannose (R00885, EC 2.7.7.13). Catalysed by mannose-1-phosphate guanylyltransferase / mannose-6-phosphate isomerase: ELE36_04955.

UDP-GlcA/GalA biosynthesis, UDP-Glc => UDP-GlcA => UDP-GalA (module M00999, complete in this genome)
(1) UDP-glucose => UDP-glucuronate. UDP-glucose + H2O + 2 NAD+ <=> UDP-glucuronate + 2 NADH + 2 H+ (R00286, EC 1.1.1.22). Catalysed by UDPglucose 6-dehydrogenase: ELE36_07970.
(2) UDP-glucuronate <=> UDP-D-galacturonate (R01385, EC 5.1.3.6). Catalysed by UDP-glucuronate 4-epimerase: ELE36_09990.

Further reactions
* UDP-glucuronate => UDP-D-xylose. UDP-glucuronate <=> UDP-D-xylose + CO2 (R01384, EC 4.1.1.35). Catalysed by UDP-glucuronate decarboxylase: ELE36_19195.
* UDP-glucose <=> UDP-alpha-D-galactose (R00291, EC 5.1.3.2). Catalysed by UDP-glucose 4-epimerase: ELE36_03870.
* Chitin => N-Acetyl-D-glucosamine. Chitin + H2O <=> N-Acetyl-D-glucosamine + Chitin (R01206, EC 3.2.1.14). Catalysed by chitinase: ELE36_10580, ELE36_13515.
* N-Acetyl-D-glucosamine 6-phosphate => D-Glucosamine 6-phosphate. N-Acetyl-D-glucosamine 6-phosphate + H2O <=> D-Glucosamine 6-phosphate + Acetate (R02059, EC 3.5.1.25). Catalysed by N-acetylglucosamine-6-phosphate deacetylase: nagA (ELE36_04870).
* N-Acetyl-D-glucosamine => N-Acetyl-alpha-D-glucosamine 1-phosphate. N-Acetyl-D-glucosamine + ATP <=> N-Acetyl-alpha-D-glucosamine 1-phosphate + ADP (R08968, EC 2.7.1.162, 2.7.1.-). Catalysed by N-acetylmuramate 1-kinase: ELE36_04320.
* Chitin => Chitobiose. Chitin + H2O <=> Chitobiose + Chitin (R02334, EC 3.2.1.14). Catalysed by chitinase: ELE36_10580, ELE36_13515.
* Chitobiose => N-Acetyl-D-glucosamine. Chitobiose + H2O <=> 2 N-Acetyl-D-glucosamine (R00022, EC 3.2.1.52). Catalysed by beta-N-acetylhexosaminidase: nagZ (ELE36_09415); hexosaminidase: ELE36_04810.
* alpha-D-Glucose 6-phosphate <=> beta-D-Fructose 6-phosphate (R02740, EC 5.3.1.9). Catalysed by glucose-6-phosphate isomerase: ELE36_13435.
* alpha-D-Glucose 6-phosphate <=> D-Fructose 6-phosphate (R13199, EC 5.3.1.9). Catalysed by glucose-6-phosphate isomerase: ELE36_13435.
* D-Glucose 1-phosphate => dTDP-glucose. dTTP + D-Glucose 1-phosphate <=> Diphosphate + dTDP-glucose (R02328, EC 2.7.7.24). Catalysed by glucose-1-phosphate thymidylyltransferase: rfbA (ELE36_04940).
* D-Mannose => D-Mannose 6-phosphate. Protein N(pi)-phospho-L-histidine + D-Mannose <=> Protein histidine + D-Mannose 6-phosphate (R02630, EC 2.7.1.191). Catalysed by mannose PTS system EIIA component: ELE36_04200.
* D-Fructose => D-Fructose 6-phosphate. ATP + D-Fructose <=> ADP + D-Fructose 6-phosphate (R00760, EC 2.7.1.4). Catalysed by fructokinase: ELE36_10600.

Modules complete in this genome
* UDP-Glc biosynthesis, Glc => UDP-Glc (M00549)
* UDP-GlcNAc biosynthesis, prokaryotes, Fru-6P => UDP-GlcNAc (M00909)
* UDP-MurNAc biosynthesis, Fru-6P => UDP-MurNAc (M00995)
* UDP-GlcA/GalA biosynthesis, UDP-Glc => UDP-GlcA => UDP-GalA (M00999)
* UDP-MurNAc biosynthesis, anhMurNAc => UDP-MurNAc (M00996)
* GDP-Man biosynthesis, Fru-6P => GDP-Man (M01000)
